Organism: Avicennia marina
Source: MapMan bin assignment (PLAZA 5.0)

Oleoyl-ACP thioesterase (2):
MSTRG.17996, MSTRG.12777

Palmitoyl-ACP thioesterase (2):
MSTRG.10686, MSTRG.22897

MapMan bin: Lipid metabolism > fatty acid biosynthesis > plastidial fatty acid synthase (ptFAS) system > termination of fatty acid chains
Identifier: 5.1.4.7
Parent bin: Lipid metabolism > fatty acid biosynthesis > plastidial fatty acid synthase (ptFAS) system
Child terms with annotated genes: Lipid metabolism > fatty acid biosynthesis > plastidial fatty acid synthase (ptFAS) system > termination of fatty acid chains > oleoyl-ACP thioesterase (FATA) (2); Lipid metabolism > fatty acid biosynthesis > plastidial fatty acid synthase (ptFAS) system > termination of fatty acid chains > palmitoyl-ACP thioesterase (FATB) (2)
